MapMan bin: Phytohormone action > auxin > transport > polar auxin transport > auxin transporter (PIN)
Species: Selaginella moellendorffii
Database: MapMan bin assignment (PLAZA 5.0)
Identifier: 11.2.4.1.1
Parent bin: Phytohormone action > auxin > transport > polar auxin transport

Genes assigned to this bin (6):
SMO141G0143, SMO146G0004, SMO228G0138, SMO228G0207, SMO240G0044, SMO340G0135
